Succinyl-CoA degradation in Crotophaga sulcirostris

Class: Ketone metabolism. Proteins placed by automatic annotation (unreviewed entries).

Sub-pathway: acetoacetyl-CoA from succinyl-CoA
Step 1 of 1: 3-oxoacid CoA-transferase (EC 2.8.3.5). Genes: Oxct1 (CROSUL_R08626, A0A7K5I3U2)
  a 3-oxo acid + succinyl-CoA = a 3-oxoacyl-CoA + succinate [RHEA:24564]
  acetoacetate + succinyl-CoA = acetoacetyl-CoA + succinate [RHEA:25480]
